A KEGG organism pathway
Organism: Pantoea phytobeneficialis (Prokaryotes > Bacteria > Enterobacteria > Pantoea)
The steps and any description are KEGG's general ones. This genome's genes are matched to them by orthology.

Genes
* mutS (CTZ24_13125): DNA mismatch repair protein MutS [K03555]
* CTZ24_18085: DNA mismatch repair endonuclease MutL [K03572]
* CTZ24_12800: DNA mismatch repair endonuclease MutH [K03573]
* CTZ24_00885: DNA helicase II [K03657; EC 5.6.2.4]
* CTZ24_15865: exodeoxyribonuclease I [K01141; EC 3.1.11.1]
* CTZ24_13985: exodeoxyribonuclease VII large subunit [K03601; EC 3.1.11.6]
* CTZ24_04790: exodeoxyribonuclease VII small subunit [K03602; EC 3.1.11.6]
* CTZ24_17265: exodeoxyribonuclease X [K10857; EC 3.1.11.-]
* CTZ24_12610: single-stranded-DNA-specific exonuclease RecJ [K07462; EC 3.1.-.-]
* CTZ24_01645: ssDNA-binding protein [K03111]
* CTZ24_03960: DNA polymerase III subunit alpha [K02337; EC 2.7.7.7]
* CTZ24_00100: DNA polymerase III subunit beta [K02338; EC 2.7.7.7]
* CTZ24_05060: DNA polymerase III subunit gamma/tau [K02343; EC 2.7.7.7]
* CTZ24_05520: DNA polymerase III subunit delta [K02340; EC 2.7.7.7]
* holB (CTZ24_07960): DNA polymerase III subunit delta' [K02341; EC 2.7.7.7]
* CTZ24_04090: DNA polymerase III subunit epsilon [K02342; EC 2.7.7.7]
* CTZ24_17270: DNA polymerase III subunit theta [K02345; EC 2.7.7.7]
* CTZ24_02775: DNA polymerase III subunit chi [K02339; EC 2.7.7.7]
* CTZ24_03060: DNA polymerase III subunit psi [K02344; EC 2.7.7.7]
* ligA (CTZ24_14385): DNA ligase (NAD(+)) LigA [K01972; EC 6.5.1.2]
* CTZ24_19960: NAD-dependent DNA ligase LigB [K01972; EC 6.5.1.2]
* CTZ24_18760: adenine-specific DNA-methyltransferase [K06223; EC 2.1.1.72]

The pathway described above: Mismatch repair - Pantoea phytobeneficialis
KEGG pathway ppho03430
Class: Genetic Information Processing > Replication and repair
